MapMan bin: RNA processing > RNA quality control Exon Junction complex (EJC) > core components > eIF4A3 helicase component
Species: Ostreococcus lucimarinus
Database: MapMan bin assignment (Mercator4 X4, Ensembl Plants 39)
Identifier: 16.3.1.1
Parent bin: RNA processing > RNA quality control Exon Junction complex (EJC) > core components

Genes assigned to this bin (1):
- OSTLU_26958 (predicted protein)
